Lodderomyces orthopsilosis Co 90-125

Carbohydrate-active enzymes of this genome, by CAZy family (locus or protein name [GenBank protein]).
Taxonomy ID: 1136231
Lineage: cellular organisms; Eukaryota; Opisthokonta; Fungi; Dikarya; Ascomycota; saccharomyceta; Saccharomycotina; Pichiomycetes; Serinales; Debaryomycetaceae; Lodderomyces; Lodderomyces orthopsilosis
Glycoside Hydrolases (GH) in 61 proteins; GlycosylTransferases (GT) in 70 proteins; Carbohydrate Esterases (CE) in 2 proteins; Auxiliary Activitys (AA) in 7 proteins; Carbohydrate-Binding Modules (CBM) in 9 proteins

GH2
  CORT_0A01190 [CCG20510.1]
GH3
  CORT_0D01030 [CCG22951.1]
  CORT_0A00620 [CCG20453.1]
GH5
  CORT_0B07870 [CCG22492.1]
  CORT_0B07220 [CCG22429.1]
  CORT_0F00270 [CCG24256.1]
  CORT_0G00460 [CCG24736.1]
GH13
  CORT_0B11040 [CCG22803.1]
GH13+GH133
  CORT_0B00110 [CCG21734.1]
GH15
  CORT_0B03180 [CCG22028.1]
GH16
  CORT_0C01950 [CCG25571.1]
  CORT_0C01960 [CCG25572.1]
  CORT_0C04190 [CCG25792.1]
  CORT_0E00900 [CCG23679.1]
  CORT_0E06220 (fragment) [CCG24204.1]
  CORT_0E06230 (fragment) [CCG24205.1]
  CORT_0F01170 [CCG24345.1]
GH17
  CORT_0E01650 [CCG23752.1]
  CORT_0B02320 [CCG21949.1]
  CORT_0B07750 [CCG22480.1]
  CORT_0C06750 [CCG26047.1]
  CORT_0E03870 [CCG23974.1]
GH18
  CORT_0A00160 [CCG20410.1]
  CORT_0A11290 [CCG21514.1]
  CORT_0B02290 [CCG21946.1]
  CORT_0B02300 [CCG21947.1]
  CORT_0D00740 [CCG22922.1]
GH20
  CORT_0E06530 [CCG24234.1]
GH31
  CORT_0E06430 [CCG24224.1]
GH37
  CORT_0A03780 [CCG20766.1]
GH38
  CORT_0B00490 [CCG21770.1]
GH47
  CORT_0A10670 [CCG21453.1]
  CORT_0B11480 [CCG22847.1]
GH63
  CORT_0B01540 [CCG21873.1]
GH65
  CORT_0A08250 [CCG21210.1]
GH72
  CORT_0E02310 (fragment) [CCG23818.1]
  CORT_0F00220 [CCG24251.1]
GH72+CBM43
  CORT_0B07580 [CCG22464.1]
  CORT_0B10750 [CCG22776.1]
  CORT_0E04260 [CCG24013.1]
GH76
  CORT_0A12560 [CCG21641.1]
  CORT_0C04420 [CCG25815.1]
  CORT_0A13280 [CCG21711.1]
GH81
  CORT_0B09990 [CCG22703.1]
  CORT_0F03260 [CCG24550.1]
GH92
  CORT_0D05200 [CCG23359.1]
GH114
  CORT_0H00640 [CCG25181.1]
GH125
  CORT_0H00610 [CCG25178.1]
GH130
  CORT_0D05470 [CCG23386.1]
GH132
  CORT_0C03100 [CCG25686.1]
  CORT_0D03030 [CCG23148.1]
  CORT_0F04060 [CCG24630.1]
GHnc
  CORT_0B04610 [CCG22169.1]
  CORT_0B09650 [CCG22669.1]
  CORT_0D02730 [CCG23118.1]
  CORT_0F00830 [CCG24311.1]
  CORT_0A13020 [CCG21685.1]
  CORT_0C06810 [CCG26053.1]
GT1
  CORT_0A01390 [CCG20531.1]
  CORT_0B10990 [CCG22798.1]
  CORT_0C07190 [CCG26090.1]
GT2
  CORT_0A01290 [CCG20520.1]
  CORT_0A04150 [CCG20803.1]
  CORT_0A01870 [CCG20578.1]
  CORT_0D06430 [CCG23479.1]
  CORT_0G01660 [CCG24853.1]
  CORT_0H01960 [CCG25308.1]
GT3
  CORT_0A05610 [CCG20948.1]
GT4
  CORT_0D02350 [CCG23083.1]
  CORT_0F02300 [CCG24455.1]
  CORT_0F02370 [CCG24462.1]
GT8
  CORT_0A09300 [CCG21314.1]
  CORT_0B10230 [CCG22727.1]
GT15
  CORT_0B05130 [CCG22221.1]
  CORT_0D03200 [CCG23164.1]
  CORT_0B08440 [CCG22549.1]
  CORT_0D03300 [CCG23173.1]
  CORT_0D06640 [CCG23498.1]
  CORT_0D06650 [CCG23499.1]
  CORT_0E03600 [CCG23948.1]
GT20
  CORT_0B09810 [CCG22685.1]
  CORT_0C07090 [CCG26080.1]
  CORT_0D05500 [CCG23389.1]
GT21
  CORT_0E01360 [CCG23724.1]
GT22
  CORT_0A06020 [CCG20989.1]
  CORT_0A10940 [CCG21479.1]
  CORT_0B02910 [CCG22005.1]
  CORT_0G04380 [CCG25115.1]
GT24
  CORT_0B04670 [CCG22175.1]
GT32
  CORT_0C04350 [CCG25808.1]
  CORT_0C04600 [CCG25834.1]
  CORT_0F03630 [CCG24586.1]
GT33
  CORT_0B01640 [CCG21883.1]
GT34
  CORT_0B07620 [CCG22468.1]
  CORT_0E02800 [CCG23867.1]
GT35
  CORT_0H01400 [CCG25253.1]
GT39
  CORT_0G01380 [CCG24825.1]
  CORT_0B06100 [CCG22319.1]
  CORT_0C00460 [CCG25425.1]
  CORT_0E04070 (fragment) [CCG23994.1]
  CORT_0G04190 [CCG25096.1]
GT48
  CORT_0B07640 [CCG22470.1]
  CORT_0B10770 (possible fragment) [CCG22778.1]
  CORT_0A04060 (fragment) [CCG20794.1]
GT50
  CORT_0E00710 [CCG23660.1]
GT57
  CORT_0C05200 [CCG25894.1]
  CORT_0D06230 [CCG23460.1]
GT58
  CORT_0F02090 [CCG24434.1]
GT59
  CORT_0C05060 [CCG25880.1]
GT62
  CORT_0C02500 [CCG25625.1]
  CORT_0C01230 [CCG25500.1]
  CORT_0C02360 [CCG25612.1]
  CORT_0H02140 [CCG25325.1]
GT66
  CORT_0A09700 [CCG21355.1]
GT71
  CORT_0D02850 [CCG23130.1]
  CORT_0A05540 [CCG20941.1]
  CORT_0A13330 [CCG21716.1]
  CORT_0B06890 [CCG22397.1]
  CORT_0D02000 [CCG23048.1]
  CORT_0D04220 [CCG23262.1]
  CORT_0F01350 [CCG24363.1]
  CORT_0G04040 [CCG25081.1]
GT76
  CORT_0B08200 [CCG22525.1]
GT91
  CORT_0B04010 [CCG22109.1]
  CORT_0A05620 [CCG20949.1]
  CORT_0A11220 [CCG21507.1]
  CORT_0F02550 [CCG24479.1]
  CORT_0F02560 [CCG24480.1]
CE4
  CORT_0A00500 [CCG20443.1]
CE9
  CORT_0G00210 [CCG24712.1]
AA1
  CORT_0E06240 [CCG24206.1]
  CORT_0F04560 (fragment) [CCG24680.1]
  CORT_0F04570 (fragment) [CCG24681.1]
AA6
  CORT_0C06190 [CCG25992.1]
  CORT_0C06200 [CCG25993.1]
  CORT_0D04250 [CCG23265.1]
  CORT_0D04260 [CCG23266.1]
CBM18+GH16
  CORT_0D06670 [CCG23501.1]
CBM21
  CORT_0B10940 [CCG22793.1]
  CORT_0H01040 [CCG25220.1]
CBM48
  CORT_0C02820 [CCG25658.1]
  CORT_0G00630 [CCG24752.1]
CBM48+GH13
  CORT_0H02280 [CCG25338.1]